Membrane Lipid Metabolism in Moraxella lincolnii CCUG 9405
Subsystem of EMBL GEMs Moraxella lincolnii CCUG 9405, a genome-scale metabolic model of Moraxella lincolnii CCUG 9405. It holds 54 reactions and 18 genes.
The model file names no subsystems; reactions are grouped by the subsystem or pathway that their identifiers have in BiGG, VMH, KEGG or MetaCyc, so a group may be only a fragment of its pathway.

reaction | equation | compartment | EC | gene rule | PMID
Acyl-CoA dehydrogenase (butanoyl-CoA) | Butanoyl-CoA + FAD <=> Crotonoyl-CoA + FADH2 | cytosol | 1.3.99.3 | WP_078306693.1 or WP_078307398.1 | -
3-hydroxyacyl-CoA dehydratase (3-hydroxybutanoyl-CoA) | (S)-3-Hydroxybutanoyl-CoA <=> Crotonoyl-CoA + H2O | cytosol | 4.2.1.55 | WP_078308423.1 | -
Acyl-CoA dehydrogenase (hexanoyl-CoA) | FAD + Hexanoyl-CoA (n-C6:0CoA) <=> FADH2 + Trans-Hex-2-enoyl-CoA | cytosol | 1.3.99.3 | WP_078306693.1 or WP_078307398.1 | -
3-hydroxyacyl-CoA dehydratase (3-hydroxyhexanoyl-CoA) | (S)-3-Hydroxyhexanoyl-CoA <=> H2O + Trans-Hex-2-enoyl-CoA | cytosol | 4.2.1.74 | WP_078308423.1 | -
Acyl-CoA dehydrogenase (octanoyl-CoA) | FAD + Octanoyl-CoA (n-C8:0CoA) <=> FADH2 + Trans-Oct-2-enoyl-CoA | cytosol | 1.3.99.3 | WP_078306693.1 or WP_078307398.1 | -
3-hydroxyacyl-CoA dehydratase (3-hydroxyoctanoyl-CoA) | (S)-3-Hydroxyoctanoyl-CoA <=> H2O + Trans-Oct-2-enoyl-CoA | cytosol | 4.2.1.74 | WP_078308423.1 | -
Acyl-CoA dehydrogenase (dodecanoyl-CoA) | Dodecanoyl-CoA (n-C12:0CoA) + FAD => Trans-Dodec-2-enoyl-CoA + FADH2 | cytosol | 1.3.99.3 | WP_078306693.1 or WP_078307398.1 | -
3-hydroxyacyl-CoA dehydratase (3-hydroxydodecanoyl-CoA) | (S)-3-Hydroxydodecanoyl-CoA <=> Trans-Dodec-2-enoyl-CoA + H2O | cytosol | 4.2.1.74 | WP_078308423.1 | -
Acyl-CoA dehydrogenase (tetradecanoyl-CoA) | FAD + Tetradecanoyl-CoA (n-C14:0CoA) <=> FADH2 + Trans-Tetradec-2-enoyl-CoA | cytosol | 1.3.99.3 | WP_078306693.1 or WP_078307398.1 | -
3-cis-2-trans-enoyl-CoA isomerase | Tetradecenoyl-CoA (n-C14:1CoA) <=> Trans-Tetradec-2-enoyl-CoA | cytosol | 5.3.3.8 | WP_078308352.1 or WP_078308423.1 | -
3-hydroxyacyl-CoA dehydratase (3-hydroxytetradecanoyl-CoA) | (S)-3-Hydroxytetradecanoyl-CoA <=> H2O + Trans-Tetradec-2-enoyl-CoA | cytosol | 4.2.1.74 | WP_078308423.1 | -
Acyl-CoA dehydrogenase (octadecanoyl-CoA) | FAD + Stearoyl-CoA (n-C18:0CoA) <=> FADH2 + Trans-Octadec-2-enoyl-CoA | cytosol | - | WP_078306693.1 or WP_078307398.1 | -
3-cis-2-trans-enoyl-CoA isomerase | Octadecenoyl-CoA (n-C18:1CoA) <=> Trans-Octadec-2-enoyl-CoA | cytosol | 5.3.3.8 | WP_078308352.1 or WP_078308423.1 | -
3-hydroxyacyl-CoA dehydratase (3-hydroxyoctadecanoyl-CoA) | (S)-3-Hydroxyoctadecanoyl-CoA <=> H2O + Trans-Octadec-2-enoyl-CoA | cytosol | 4.2.1.134 | WP_078308423.1 | -
3-cis-2-trans-enoyl-CoA isomerase | Hexadecenoyl-CoA (n-C16:1CoA) <=> Trans-Hexadec-2-enoyl-CoA | cytosol | 5.3.3.8 | WP_078308352.1 or WP_078308423.1 | -
Acyl-CoA dehydrogenase (hexadecanoyl-CoA) | FAD + Palmitoyl-CoA (n-C16:0CoA) <=> FADH2 + Trans-Hexadec-2-enoyl-CoA | cytosol | 1.3.99.3 | WP_078306693.1 or WP_078307398.1 | -
3-hydroxyacyl-CoA dehydratase (3-hydroxyhexadecanoyl-CoA) | (S)-3-Hydroxyhexadecanoyl-CoA <=> H2O + Trans-Hexadec-2-enoyl-CoA | cytosol | 4.2.1.74 | WP_078308423.1 | -
Acetyl-CoA C-acetyltransferase | 2 Acetyl-CoA <=> Acetoacetyl-CoA + CoA | cytosol | 2.3.1.9 | WP_078306229.1 or WP_078308422.1 | -
3-hydroxyacyl-CoA dehydrogenase (acetoacetyl-CoA) | Acetoacetyl-CoA + H+ + NADH <=> (S)-3-Hydroxybutanoyl-CoA + NAD+ | cytosol | 1.1.1.35 | WP_078308423.1 | -
3-hydroxyacyl-CoA dehydrogenase (acetoacetyl-CoA) | (S)-3-Hydroxybutanoyl-CoA + NAD+ => Acetoacetyl-CoA + H+ + NADH | cytosol | 1.1.1.35 | WP_078308352.1 or WP_078308423.1 | -
3-ketoacyl-CoA thiolase | Acetoacetyl-CoA + CoA => 2 Acetyl-CoA | cytosol | 2.3.1.9 | WP_078306229.1 or WP_078306789.1 or WP_078308422.1 | -
Acetyl-CoA C-acyltransferase (butanoyl-CoA) (r) | Acetyl-CoA + Butanoyl-CoA <=> 3-Oxohexanoyl-CoA + CoA | cytosol | 2.3.1.9 | WP_078306229.1 or WP_078308422.1 | -
3-hydroxyacyl-CoA dehydrogenase (3-oxohexanoyl-CoA) | 3-Oxohexanoyl-CoA + H+ + NADH <=> (S)-3-Hydroxyhexanoyl-CoA + NAD+ | cytosol | 1.1.1.35 | WP_078308423.1 | -
3-hydroxyacyl-CoA dehydrogenase (3-oxohexanoyl-CoA) | (S)-3-Hydroxyhexanoyl-CoA + NAD+ => 3-Oxohexanoyl-CoA + H+ + NADH | cytosol | 1.1.1.35 | WP_078308352.1 or WP_078308423.1 | -
Acetyl-CoA C-acyltransferase (hexanoyl-CoA) (r) | Acetyl-CoA + Hexanoyl-CoA (n-C6:0CoA) <=> 3-Oxooctanoyl-CoA + CoA | cytosol | 2.3.1.9 | WP_078306229.1 or WP_078308422.1 | -
3-hydroxyacyl-CoA dehydrogenase (3-oxooctanoyl-CoA) | 3-Oxooctanoyl-CoA + H+ + NADH <=> (S)-3-Hydroxyoctanoyl-CoA + NAD+ | cytosol | 1.1.1.35 | WP_078308423.1 | -
3-hydroxyacyl-CoA dehydrogenase (3-oxooctanoyl-CoA) | (S)-3-Hydroxyoctanoyl-CoA + NAD+ => 3-Oxooctanoyl-CoA + H+ + NADH | cytosol | 1.1.1.35 | WP_078308352.1 or WP_078308423.1 | -
Acetyl-CoA C-acyltransferase (octanoyl-CoA) (r) | Acetyl-CoA + Octanoyl-CoA (n-C8:0CoA) <=> 3-Oxodecanoyl-CoA + CoA | cytosol | 2.3.1.9 | WP_078306229.1 or WP_078308422.1 | -
3-hydroxyacyl-CoA dehydrogenase (3-oxodecanoyl-CoA) | 3-Oxodecanoyl-CoA + H+ + NADH <=> (S)-3-Hydroxydecanoyl-CoA + NAD+ | cytosol | 1.1.1.35 | WP_078308423.1 | -
3-hydroxyacyl-CoA dehydratase (3-hydroxydecanoyl-CoA) | (S)-3-Hydroxydecanoyl-CoA <=> Trans-Dec-2-enoyl-CoA + H2O | cytosol | 4.2.1.74 | WP_078308423.1 | -
Acyl-CoA dehydrogenase (decanoyl-CoA) | Decanoyl-CoA (n-C10:0CoA) + FAD <=> Trans-Dec-2-enoyl-CoA + FADH2 | cytosol | 1.3.99.3 | WP_078306693.1 or WP_078307398.1 | -
3-hydroxyacyl-CoA dehydrogenase (3-oxodecanoyl-CoA) | (S)-3-Hydroxydecanoyl-CoA + NAD+ => 3-Oxodecanoyl-CoA + H+ + NADH | cytosol | 1.1.1.35 | WP_078308352.1 or WP_078308423.1 | -
Acetyl-CoA C-acyltransferase (dodecanoyl-CoA) (r) | Acetyl-CoA + Dodecanoyl-CoA (n-C12:0CoA) <=> 3-Oxotetradecanoyl-CoA + CoA | cytosol | 2.3.1.9 | WP_078306229.1 or WP_078308422.1 | -
3-hydroxyacyl-CoA dehydrogenase (3-oxotetradecanoyl-CoA) | 3-Oxotetradecanoyl-CoA + H+ + NADH <=> (S)-3-Hydroxytetradecanoyl-CoA + NAD+ | cytosol | 1.1.1.35 | WP_078308423.1 | -
3-hydroxyacyl-CoA dehydrogenase (3-oxotetradecanoyl-CoA) | (S)-3-Hydroxytetradecanoyl-CoA + NAD+ => 3-Oxotetradecanoyl-CoA + H+ + NADH | cytosol | 1.1.1.35 | WP_078308352.1 or WP_078308423.1 | -
Acetyl-CoA C-acyltransferase (tetradecanoyl-CoA) (r) | Acetyl-CoA + Tetradecanoyl-CoA (n-C14:0CoA) <=> 3-Oxohexadecanoyl-CoA + CoA | cytosol | 2.3.1.9 | WP_078306229.1 or WP_078308422.1 | -
3-hydroxyacyl-CoA dehydrogenase (3-oxohexadecanoyl-CoA) | 3-Oxohexadecanoyl-CoA + H+ + NADH <=> (S)-3-Hydroxyhexadecanoyl-CoA + NAD+ | cytosol | 1.1.1.35 | WP_078308423.1 | -
3-hydroxyacyl-CoA dehydrogenase (3-oxohexadecanoyl-CoA) | (S)-3-Hydroxyhexadecanoyl-CoA + NAD+ => 3-Oxohexadecanoyl-CoA + H+ + NADH | cytosol | 1.1.1.35 | WP_078308352.1 or WP_078308423.1 | -
Acetyl-CoA acyltransferase (hexadecanoyl-CoA), (r) | 3-Oxooctadecanoyl-CoA + CoA <=> Acetyl-CoA + Palmitoyl-CoA (n-C16:0CoA) | cytosol | - | WP_078306229.1 or WP_078308422.1 | -
Acetyl-CoA carboxylase | Acetyl-CoA + ATP + Bicarbonate => ADP + H+ + Malonyl-CoA + Phosphate | cytosol | 6.4.1.2 | WP_078306715.1 and WP_078307521.1 and WP_078307697.1 and WP_078307928.1 | -
Malonyl-CoA-ACP transacylase | Acyl carrier protein + Malonyl-CoA <=> CoA + Malonyl-[acyl-carrier protein] | cytosol | 2.3.1.86 | WP_078308219.1 or (WP_078307835.1 and WP_078308219.1) | -
Fatty acid biosynthesis (n-C12:0) | Acetoacetyl-ACP + 14 H+ + 4 Malonyl-[acyl-carrier protein] + 10 NADPH => 4 Acyl carrier protein + 4 CO2 + Dodecanoyl-ACP (n-C12:0ACP) + 5 H2O + 10 NADP+ | cytosol | - | WP_078306707.1 and WP_078307073.1 and WP_078307641.1 and WP_078308221.1 | -
Acetyl-CoA ACP transacylase | Acyl carrier protein + Acetyl-CoA <=> Acetyl-ACP + CoA | cytosol | 2.3.1.86 | WP_078306228.1 or (WP_078306228.1 and WP_078307835.1) | -
Beta-ketoacyl-ACP synthase | Acetyl-ACP + H+ + Malonyl-[acyl-carrier protein] => Acyl carrier protein + Acetoacetyl-ACP + CO2 | cytosol | 2.3.1.86 | WP_078306228.1 or WP_078307641.1 | -
Fatty acid biosynthesis (n-C14:0) | Acetoacetyl-ACP + 17 H+ + 5 Malonyl-[acyl-carrier protein] + 12 NADPH => 5 Acyl carrier protein + 5 CO2 + 6 H2O + Myristoyl-ACP (n-C14:0ACP) + 12 NADP+ | cytosol | - | WP_078306707.1 and WP_078307073.1 and WP_078307641.1 and WP_078308221.1 | -
Fatty acid biosynthesis (n-C16:0) | Acetoacetyl-ACP + 20 H+ + 6 Malonyl-[acyl-carrier protein] + 14 NADPH => 6 Acyl carrier protein + 6 CO2 + 7 H2O + 14 NADP+ + Palmitoyl-ACP (n-C16:0ACP) | cytosol | - | WP_078306707.1 and WP_078307073.1 and WP_078307641.1 and WP_078308221.1 | -
3-hydroxy-myristoyl-ACP synthesis | Dodecanoyl-ACP (n-C12:0ACP) + 2 H+ + Malonyl-[acyl-carrier protein] + NADPH => (R)-3-Hydroxytetradecanoyl-[acyl-carrier protein] + Acyl carrier protein + CO2 + NADP+ | cytosol | - | WP_078307641.1 and WP_078308221.1 | -
Beta-ketoacyl-ACP synthase (2) | Acetyl-CoA + H+ + Malonyl-[acyl-carrier protein] => Acetoacetyl-ACP + CO2 + CoA | cytosol | 2.3.1.180 | WP_078306228.1 | -
Malonyl-ACP decarboxylase | H+ + Malonyl-[acyl-carrier protein] => Acetyl-ACP + CO2 | cytosol | 4.1.1.87 | WP_078306228.1 | -
Acetyl-CoA C-acyltransferase (decanoyl-CoA) (r) | 3-Oxododecanoyl-CoA + CoA => Acetyl-CoA + Decanoyl-CoA (n-C10:0CoA) | cytosol | 2.3.1.9 | WP_078306229.1 or WP_078308422.1 | -
3-hydroxyacyl-CoA dehydrogenase (3-oxododecanoyl-CoA) | 3-Oxododecanoyl-CoA + H+ + NADH <=> (S)-3-Hydroxydodecanoyl-CoA + NAD+ | cytosol | 1.1.1.35 | WP_078308423.1 | -
3-hydroxyacyl-CoA dehydrogenase (3-oxododecanoyl-CoA) | (S)-3-Hydroxydodecanoyl-CoA + NAD+ => 3-Oxododecanoyl-CoA + H+ + NADH | cytosol | 1.1.1.35 | WP_078308352.1 or WP_078308423.1 | -
3-hydroxyacyl-CoA dehydrogenase (3-oxooctadecanoyl-CoA), peroxisomal | 3-Oxooctadecanoyl-CoA + H+ + NADH <=> (S)-3-Hydroxyoctadecanoyl-CoA + NAD+ | cytosol | 1.1.1.35 | WP_078308423.1 | -
3-hydroxyacyl-CoA dehydrogenase (3-oxooctadecanoyl-CoA) | (S)-3-Hydroxyoctadecanoyl-CoA + NAD+ => 3-Oxooctadecanoyl-CoA + H+ + NADH | cytosol | 1.1.1.35 | WP_078308352.1 or WP_078308423.1 | -